AGORA2 Helicobacter bilis WiWa: Fructose and mannose metabolism
Organism: Helicobacter bilis WiWa
8 reactions and 11 genes.
Reactions are grouped by the subsystem they have in other AGORA2 strains.

1. D-Fructose 1-Phosphate D-Glyceraldehyde-3-Phosphate-Lyase, EC 4.1.2.13
   D-Fructose 1-phosphate <-> Dihydroxyacetone phosphate + D-Glyceraldehyde  (cytoplasm)
   Genes: C826_RS10935
   Rhea 30854; KEGG R02568; MetaNetX MNXR99460

2. Mannose-1-Phosphate Guanylyltransferase (GDP), EC 2.7.7.22
   GDP + proton + D-Mannose 1-phosphate -> GDP-alpha-D-mannose(2-) + hydrogenphosphate  (cytoplasm)
   Genes: C826_RS11500 or C826_RS11500
   Rhea 12908; KEGG R00883; MetaNetX MNXR101376

3. GDP-D-Mannose Dehydratase, EC 4.2.1.47
   GDP-alpha-D-mannose(2-) -> GDP-4-dehydro-6-deoxy-alpha-D-mannose(2-) + Water  (cytoplasm)
   Genes: gmd or C826_RS09370
   Rhea 23823; KEGG R00888; MetaNetX MNXR100377

4. GDP-L-Fucose Synthase, EC 1.1.1.271
   GDP-4-dehydro-6-deoxy-alpha-D-mannose(2-) + proton + Nicotinamide adenine dinucleotide phosphate - reduced -> GDP-L-fucose(2-) + Nicotinamide adenine dinucleotide phosphate  (cytoplasm)
   Genes: C826_RS03410
   Rhea 18888; KEGG R05692; MetaNetX MNXR100108

5. Phosphomannomutase, EC 5.4.2.8
   D-Mannose 1-phosphate <-> D-Mannose 6-phosphate  (cytoplasm)
   Genes: C826_RS00630
   Rhea 11143; KEGG R01818; MetaNetX MNXR101729

6. Mannose-6-Phosphate Isomerase, EC 5.3.1.8
   D-Mannose 6-phosphate <-> D-Fructose 6-phosphate  (cytoplasm)
   Genes: C826_RS11500
   KEGG R01819; MetaNetX MNXR101382

7. salicylaldehyde:NAD+ oxidoreductase
   Water + Nicotinamide adenine dinucleotide + Salicylaldehyde <-> 2 proton + Nicotinamide adenine dinucleotide - reduced + Salicylic acid, o-Hydroxybenzoic acid  (cytoplasm)
   Genes: C826_RS00575 or M1L96_RS01300

8. xylose isomerase, EC 5.3.1.5
   D-glucose <-> D-Fructose  (cytoplasm)
   Genes: M1L96_RS06505 or C826_RS10720 or C826_RS09045
   MetaNetX MNXR93649